Chorismate Biosynthesis (PW408826)

Organism: Bacteroides pyogenes DSM 20611 = JCM 6294
Category: Metabolic
Propagated by homology from PW000816

Summary
Chorismate is an intermediate in tyrosine, phenylalanine and tryptophan synthesis and a precursor for folic acid, ubiquinone, enterochelin and menaquinone. Three enzymes catalyze the first step in chorismate biosynthesis. Synthesis may be reduced by feedback inhibition of tyrosine, phenylalanine and tryptophan to the enzymes. The biosynthesis of chorismate starts with D-Erythrose-4-phosphate getting transformed into 3-deoxy-D-arabino-heptulosonate-7-phosphate through a phospho-2-dehydro-3-deoxyheptonate aldolase. This is followed by a 3-dehydroquinate synthase converting the 3-deoxy-D-arabino-heptulosonate-7-phosphate into a 3-dehydroquinate which in turn is conveted to 3-dehydroshikimate through a 3-dehydroquinate dehydratase. At this point 3-dehydroshikimate can be turned into Shikimic acid through 2 different reactions involving Quinate/shikimate dehydrogenase and shikimate dehydrogenase 2. Shikimic acid is phosphorylated by Shikimate kinase 2 into shikimate 3-phosphate. Shikimate 3- phophate and a phosphoenolpyruvic acid are then joined through a 3-phosphoshikimate 1-carboxyvinyltransferase to produce a 5-enoylpyruvyl-shikimate 3-phosphate while releasing a phosphate. This in turn produces our final product Chorismate through a chorismate synthase.

Proteins
3-dehydroquinate synthase; Shikimate kinase; 3-phosphoshikimate 1-carboxyvinyltransferase; Chorismate synthase

Genes in the diagram
JCM6294_3595, JCM6294_3278, aroK, aroA, aroC, JCM6294_1276

Compounds and other labels in the diagram
3-Dehydroquinate; 3-dehydroshikimate; 3-deoxy-D-arabino-heptulosonate-7-phosphate; 5-enolpyruvyl-shikimate 3-phosphate; Adenosine diphosphate; Adenosine triphosphate; Biotin; Chorismate; D-Erythrose 4-phosphate; Hydrogen Ion; NADP; NADPH; Phosphate; Phosphoenolpyruvic acid; Protein; Quinate; shikimate 3-phosphate; Shikimic acid; Water

Reactions among these elements
1. 3-deoxy-D-arabino-heptulosonate-7-phosphate => Phosphate + 3-Dehydroquinate; enzyme: 3-dehydroquinate synthase
2. 5-enolpyruvyl-shikimate 3-phosphate => Phosphate + Chorismate; enzyme: chorismate synthase
3. Shikimic acid + Adenosine triphosphate => shikimate 3-phosphate + Adenosine diphosphate + Hydrogen Ion; enzyme: shikimate kinase